Organism: Pandoraea bronchicola. Proteins placed by automatic annotation (unreviewed entries).

Member: D-alanine--D-alanine ligase (EC 6.3.2.4). Genes: ddl (PBR20603_03661, A0A5E5BV62)
  2 D-alanine + ATP = D-alanyl-D-alanine + ADP + phosphate + H(+) [RHEA:11224]
Member: UDP-N-acetylmuramate dehydrogenase (EC 1.3.1.98). Genes: murB (PBR20603_02494, A0A5E5BRX6)
  UDP-N-acetyl-alpha-D-muramate + NADP(+) = UDP-N-acetyl-3-O-(1-carboxyvinyl)-alpha-D-glucosamine + NADPH + H(+) [RHEA:12248]
Member: glutamate racemase (EC 5.1.1.3). Genes: murI (PBR20603_04611, A0A5E5BYI4)
  L-glutamate = D-glutamate [RHEA:12813]
Member: UDP-N-acetylmuramoyl-L-alanine--D-glutamate ligase (EC 6.3.2.9). Genes: murD (PBR20603_03657, A0A5E5BXF5)
  UDP-N-acetyl-alpha-D-muramoyl-L-alanine + D-glutamate + ATP = UDP-N-acetyl-alpha-D-muramoyl-L-alanyl-D-glutamate + ADP + phosphate + H(+) [RHEA:16429]
Member: UDP-N-acetylglucosamine 1-carboxyvinyltransferase (EC 2.5.1.7). Genes: murA (PBR20603_03880, A0A5E5BX62)
  phosphoenolpyruvate + UDP-N-acetyl-alpha-D-glucosamine = UDP-N-acetyl-3-O-(1-carboxyvinyl)-alpha-D-glucosamine + phosphate [RHEA:18681]
Member: UDP-N-acetylmuramate--L-alanine ligase (EC 6.3.2.8). Genes: murC (PBR20603_03660, A0A5E5BW50)
  UDP-N-acetyl-alpha-D-muramate + L-alanine + ATP = UDP-N-acetyl-alpha-D-muramoyl-L-alanine + ADP + phosphate + H(+) [RHEA:23372]
Member: UDP-N-acetylmuramoyl-L-alanyl-D-glutamate--2,6-diaminopimelate ligase (EC 6.3.2.13). Genes: murE (PBR20603_03654, A0A5E5BX28)
  UDP-N-acetyl-alpha-D-muramoyl-L-alanyl-D-glutamate + meso-2,6-diaminopimelate + ATP = UDP-N-acetyl-alpha-D-muramoyl-L-alanyl-gamma-D-glutamyl-meso-2,6-diaminopimelate + ADP + phosphate + H(+) [RHEA:23676]
Member: peptidoglycan glycosyltransferase (EC 2.4.99.28). Genes: mrdB (PBR20603_00632, A0A5E5BKE0), PBR20603_00149 (A0A5E5BPJ9), mrcA_2 (PBR20603_01220, A0A5E5BQ70), mtgA (PBR20603_03714, A0A5E5BTT4), PBR20603_03913 (A0A5E5BVV1), ftsW (PBR20603_03658, A0A5E5BWI8)
  [GlcNAc-(1->4)-Mur2Ac(oyl-L-Ala-gamma-D-Glu-L-Lys-D-Ala-D-Ala)](n)-di-trans,octa-cis-undecaprenyl diphosphate + beta-D-GlcNAc-(1->4)-Mur2Ac(oyl-L-Ala-gamma-D-Glu-L-Lys-D-Ala-D-Ala)-di-trans,octa-cis-undecaprenyl diphosphate = [GlcNAc-(1->4)-Mur2Ac(oyl-L-Ala-gamma-D-Glu-L-Lys-D-Ala-D-Ala)](n+1)-di-trans,octa-cis-undecaprenyl diphosphate + di-trans,octa-cis-undecaprenyl diphosphate + H(+) [RHEA:23708]
Member: UDP-N-acetylmuramoyl-tripeptide--D-alanyl-D-alanine ligase (EC 6.3.2.10). Genes: murF (PBR20603_03655, A0A5E5BZ99)
  D-alanyl-D-alanine + UDP-N-acetyl-alpha-D-muramoyl-L-alanyl-gamma-D-glutamyl-meso-2,6-diaminopimelate + ATP = UDP-N-acetyl-alpha-D-muramoyl-L-alanyl-gamma-D-glutamyl-meso-2,6-diaminopimeloyl-D-alanyl-D-alanine + ADP + phosphate + H(+) [RHEA:28374]
Member: phospho-N-acetylmuramoyl-pentapeptide-transferase (EC 2.7.8.13). Genes: mraY (PBR20603_03656, A0A5E5BVQ1)
  UDP-N-acetyl-alpha-D-muramoyl-L-alanyl-gamma-D-glutamyl-meso-2,6-diaminopimeloyl-D-alanyl-D-alanine + di-trans,octa-cis-undecaprenyl phosphate = di-trans,octa-cis-undecaprenyl diphospho-N-acetyl-alpha-D-muramoyl-L-alanyl-D-glutamyl-meso-2,6-diaminopimeloyl-D-alanyl-D-alanine + UMP [RHEA:28386]
Member: undecaprenyldiphospho-muramoylpentapeptide beta-N-acetylglucosaminyltransferase (EC 2.4.1.227). Genes: murG (PBR20603_03659, A0A5E5BWD6)
  di-trans,octa-cis-undecaprenyl diphospho-N-acetyl-alpha-D-muramoyl-L-alanyl-D-glutamyl-meso-2,6-diaminopimeloyl-D-alanyl-D-alanine + UDP-N-acetyl-alpha-D-glucosamine = di-trans,octa-cis-undecaprenyl diphospho-[N-acetyl-alpha-D-glucosaminyl-(1->4)]-N-acetyl-alpha-D-muramoyl-L-alanyl-D-glutamyl-meso-2,6-diaminopimeloyl-D-alanyl-D-alanine + UDP + H(+) [RHEA:31227]
Other members. Genes: dacC_1 (PBR20603_00370, A0A5E5BQB4), mrdA (PBR20603_00631, A0A5E5BR08), ftsI (PBR20603_03653, A0A5E5BTN6), murJ (PBR20603_02488, A0A5E5BVY7), ftsI (PBR20603_02826, A0A5E5BX05)

Pathway: peptidoglycan biosynthesis (cell wall biogenesis) in Pandoraea bronchicola.
